Tricarboxylic acid cycle in Rhizopus delemar RA 99-880

Class: Carbohydrate metabolism. Proteins placed by automatic annotation (unreviewed entries).

Sub-pathway: succinate from succinyl-CoA (ligase route)
Step 1 of 1: succinate--CoA ligase (ADP-forming) (EC 6.2.1.5). Genes: RO3G_10023 (I1CA33), RO3G_13082 (I1CIU1)
  succinate + ATP + CoA = succinyl-CoA + ADP + phosphate [RHEA:17661]

Sub-pathway: fumarate from succinate (eukaryal route)
Step 1 of 1: succinate dehydrogenase (EC 1.3.5.1). Genes: RO3G_03816 (I1BSD1), RO3G_04752 (I1BV17), RO3G_07288 (I1C2A3), RO3G_13321 (I1CJI0)
  a quinone + succinate = fumarate + a quinol [RHEA:40523]

Not placed at a step:
Other members. Genes: RO3G_02294 (I1BN10), RO3G_14333 (I1CME2)
